Organism: Paraburkholderia polaris. Proteins placed by automatic annotation (unreviewed entries).

Sub-pathway: L-threonine from L-aspartate
Step 1 of 5: aspartate kinase (EC 2.7.2.4). Genes: HHL24_03390 (A0A848I6A5)
  L-aspartate + ATP = 4-phospho-L-aspartate + ADP [RHEA:23776]
Step 2 of 5: aspartate-semialdehyde dehydrogenase (EC 1.2.1.11). Genes: asd (HHL24_20525, A0A848IKT4)
  L-aspartate 4-semialdehyde + phosphate + NADP(+) = 4-phospho-L-aspartate + NADPH + H(+) [RHEA:24284]
Step 4 of 5: homoserine kinase (EC 2.7.1.39). Genes: thrB (HHL24_20255, A0A848IDC2)
  L-homoserine + ATP = O-phospho-L-homoserine + ADP + H(+) [RHEA:13985]
Step 5 of 5: threonine synthase (EC 4.2.3.1). Genes: HHL24_16305 (A0A848IAJ2)
  O-phospho-L-homoserine + H2O = L-threonine + phosphate [RHEA:10840]

Not placed at a step:
Other members. Genes: HHL24_16310 (A0A848IH08)

Pathway: L-threonine biosynthesis (amino-acid biosynthesis) in Paraburkholderia polaris.
